Organism: Flavobacterium johnsoniae. Proteins placed by automatic annotation (unreviewed entries).

Member: UDP-glucose--hexose-1-phosphate uridylyltransferase (EC 2.7.7.12). Genes: BKM63_06555 (A0A1J7BV16)
  alpha-D-galactose 1-phosphate + UDP-alpha-D-glucose = alpha-D-glucose 1-phosphate + UDP-alpha-D-galactose [RHEA:13989]
Member: UDP-glucose 4-epimerase (EC 5.1.3.2). Genes: BKM63_09645 (A0A1J7CQJ4)
  UDP-alpha-D-glucose = UDP-alpha-D-galactose [RHEA:22168]

Pathway: galactose metabolism (carbohydrate metabolism) in Flavobacterium johnsoniae.
